A KEGG organism pathway
Organism: Desulforamulus ruminis (Prokaryotes > Bacteria > Clostridia > Desulforamulus)
Derived from the reference map by orthology, which does not show that the pathway is active here.

Genes:
Desru_3606: phosphocarrier, HPr family [K02784]

This pathway is Phosphotransferase system (PTS) - Desulforamulus ruminis.
KEGG pathway dru02060
Class: Environmental Information Processing > Membrane transport
